5-phospho-alpha-D-ribose 1-diphosphate biosynthesis in Aurantiacibacter aquimixticola

Class: Metabolic intermediate biosynthesis. Proteins placed by automatic annotation (unreviewed entries).

Sub-pathway: 5-phospho-alpha-D-ribose 1-diphosphate from D-ribose 5-phosphate (route I)
Step 1 of 1: ribose-phosphate diphosphokinase (EC 2.7.6.1). Genes: prs (D6201_10120, A0A419RV53)
  D-ribose 5-phosphate + ATP = 5-phospho-alpha-D-ribose 1-diphosphate + AMP + H(+) [RHEA:15609]
